Folate biosynthesis - Cupriavidus malaysiensis
KEGG pathway cup00790
Organism: Cupriavidus malaysiensis (Prokaryotes > Bacteria > Betaproteobacteria > Cupriavidus)
The steps and any description are KEGG's general ones. This genome's genes are matched to them by orthology.
Class: Metabolism > Metabolism of cofactors and vitamins

## Tetrahydrofolate biosynthesis, GTP => THF (module M00126, complete in this genome)
Step 1: GTP => Formamidopyrimidine nucleoside triphosphate. GTP + H2O <=> Formamidopyrimidine nucleoside triphosphate (R00428, EC 3.5.4.16). Catalysed by GTP cyclohydrolase IA: BKK80_31230; GTP cyclohydrolase IB: BKK80_16290.
Step 2: Formamidopyrimidine nucleoside triphosphate => 2,5-Diaminopyrimidine nucleoside triphosphate. Formamidopyrimidine nucleoside triphosphate + H2O <=> 2,5-Diaminopyrimidine nucleoside triphosphate + Formate (R05046, EC 3.5.4.16). Catalysed by GTP cyclohydrolase IA: BKK80_31230; GTP cyclohydrolase IB: BKK80_16290.
Step 3: 2,5-Diaminopyrimidine nucleoside triphosphate <=> 2,5-Diamino-6-(5'-triphosphoryl-3',4'-trihydroxy-2'-oxopentyl)-amino-4-oxopyrimidine (R05048, EC 3.5.4.16). Catalysed by GTP cyclohydrolase IA: BKK80_31230; GTP cyclohydrolase IB: BKK80_16290.
Step 4: 2,5-Diamino-6-(5'-triphosphoryl-3',4'-trihydroxy-2'-oxopentyl)-amino-4-oxopyrimidine => 7,8-Dihydroneopterin 3'-triphosphate. 7,8-Dihydroneopterin 3'-triphosphate + H2O <=> 2,5-Diamino-6-(5'-triphosphoryl-3',4'-trihydroxy-2'-oxopentyl)-amino-4-oxopyrimidine (R04639, EC 3.5.4.16). Catalysed by GTP cyclohydrolase IA: BKK80_31230; GTP cyclohydrolase IB: BKK80_16290.
Step 5: 7,8-Dihydroneopterin 3'-triphosphate => Dihydroneopterin phosphate. 7,8-Dihydroneopterin 3'-triphosphate + H2O <=> Dihydroneopterin phosphate + Diphosphate (R04638, EC 3.6.1.67). Catalysed by dihydroneopterin triphosphate diphosphatase: BKK80_03985.
Step 6: Dihydroneopterin phosphate => 7,8-Dihydroneopterin. Reaction R04621. No gene is listed for this step.
  Alternative to steps 5-6: 7,8-Dihydroneopterin 3'-triphosphate => 7,8-Dihydroneopterin. 7,8-Dihydroneopterin 3'-triphosphate + 3 H2O <=> 7,8-Dihydroneopterin + 3 Orthophosphate (R04620, EC 3.1.3.1). Catalysed by alkaline phosphatase: BKK80_02955, BKK80_02960; alkaline phosphatase D: BKK80_30250.
Step 7: 7,8-Dihydroneopterin => 6-(Hydroxymethyl)-7,8-dihydropterin. 7,8-Dihydroneopterin <=> Glycolaldehyde + 6-(Hydroxymethyl)-7,8-dihydropterin (R03504, EC 4.1.2.25). Catalysed by 7,8-dihydroneopterin aldolase/epimerase/oxygenase: BKK80_03010.
Step 8: 6-(Hydroxymethyl)-7,8-dihydropterin => 6-Hydroxymethyl-7,8-dihydropterin diphosphate. ATP + 6-(Hydroxymethyl)-7,8-dihydropterin <=> AMP + 6-Hydroxymethyl-7,8-dihydropterin diphosphate (R03503, EC 2.7.6.3). Catalysed by 2-amino-4-hydroxy-6-hydroxymethyldihydropteridine diphosphokinase: BKK80_17810.
Step 9: From the product of step 7: 6-(Hydroxymethyl)-7,8-dihydropterin => Dihydropteroate. 6-(Hydroxymethyl)-7,8-dihydropterin + 4-Aminobenzoate <=> Dihydropteroate + H2O (R03066, EC 2.5.1.15). Catalysed by dihydropteroate synthase: BKK80_15115.
Step 10: From the product of step 8: 6-Hydroxymethyl-7,8-dihydropterin diphosphate => Dihydropteroate. 6-Hydroxymethyl-7,8-dihydropterin diphosphate + 4-Aminobenzoate <=> Diphosphate + Dihydropteroate (R03067, EC 2.5.1.15). Catalysed by dihydropteroate synthase: BKK80_15115.
Step 11: Dihydropteroate => Dihydrofolate. ATP + Dihydropteroate + L-Glutamate <=> ADP + Orthophosphate + Dihydrofolate (R02237, EC 6.3.2.12, 6.3.2.17). Catalysed by dihydrofolate synthase / folylpolyglutamate synthase: BKK80_15780.
Step 12: Dihydrofolate <=> Tetrahydrofolate. Tetrahydrofolate + NAD+ <=> Dihydrofolate + NADH + H+ (R00936, EC 1.5.1.3). Catalysed by dihydrofolate reductase: BKK80_16155. Alternatively: Tetrahydrofolate + NADP+ <=> Dihydrofolate + NADPH + H+ (R00939, EC 1.5.1.3). Catalysed by dihydrofolate reductase: BKK80_16155.

## PreQ1 biosynthesis, GTP => 7-Aminomethyl-7-deazaguanine (module M00988, complete in this genome)
Step 1: GTP => Formamidopyrimidine nucleoside triphosphate. Reaction R00428 (BKK80_31230, BKK80_16290), as in step 1 of module M00126.
Step 2: Formamidopyrimidine nucleoside triphosphate => 2,5-Diaminopyrimidine nucleoside triphosphate. Reaction R05046 (BKK80_31230, BKK80_16290), as in step 2 of module M00126.
Step 3: 2,5-Diaminopyrimidine nucleoside triphosphate => 2,5-Diamino-6-(5'-triphosphoryl-3',4'-trihydroxy-2'-oxopentyl)-amino-4-oxopyrimidine. Reaction R05048 (BKK80_31230, BKK80_16290), as in step 3 of module M00126.
Step 4: 2,5-Diamino-6-(5'-triphosphoryl-3',4'-trihydroxy-2'-oxopentyl)-amino-4-oxopyrimidine => 7,8-Dihydroneopterin 3'-triphosphate. Reaction R04639 (BKK80_31230, BKK80_16290), as in step 4 of module M00126.
Step 5: 7,8-Dihydroneopterin 3'-triphosphate => 6-Carboxy-5,6,7,8-tetrahydropterin. 7,8-Dihydroneopterin 3'-triphosphate + H2O <=> 6-Carboxy-5,6,7,8-tetrahydropterin + Acetaldehyde + Triphosphate (R09959, EC 4.1.2.50). Catalysed by 6-pyruvoyltetrahydropterin/6-carboxytetrahydropterin synthase: BKK80_10485.
Step 6: 6-Carboxy-5,6,7,8-tetrahydropterin => 7-Carboxy-7-carbaguanine. 6-Carboxy-5,6,7,8-tetrahydropterin <=> 7-Carboxy-7-carbaguanine + Ammonia (R10002, EC 4.3.99.3). Catalysed by 7-carboxy-7-deazaguanine synthase: BKK80_10480.
Step 7: 7-Carboxy-7-carbaguanine => 7-Cyano-7-carbaguanine. 2 ATP + Ammonia + 7-Carboxy-7-carbaguanine <=> 2 AMP + 2 Diphosphate + 7-Cyano-7-carbaguanine (R09978, EC 6.3.4.20). Catalysed by 7-cyano-7-deazaguanine synthase: BKK80_16680.
Step 8: 7-Cyano-7-carbaguanine => 7-Aminomethyl-7-carbaguanine. 7-Aminomethyl-7-carbaguanine + 2 NADP+ <=> 7-Cyano-7-carbaguanine + 2 NADPH + 2 H+ (R07605, EC 1.7.1.13). Catalysed by 7-cyano-7-deazaguanine reductase: BKK80_03850.

## Molybdenum cofactor biosynthesis, GTP => molybdenum cofactor (module M00880, complete in this genome)
Step 1: GTP => (8S)-3',8-Cyclo-7,8-dihydroguanosine 5'-triphosphate. GTP + S-Adenosyl-L-methionine + Reduced acceptor <=> (8S)-3',8-Cyclo-7,8-dihydroguanosine 5'-triphosphate + 5'-Deoxyadenosine + L-Methionine + Acceptor (R09394, EC 4.1.99.22). Catalysed by GTP 3',8-cyclase: BKK80_15665, BKK80_32680.
Step 2: (8S)-3',8-Cyclo-7,8-dihydroguanosine 5'-triphosphate => Precursor Z. (8S)-3',8-Cyclo-7,8-dihydroguanosine 5'-triphosphate + H2O <=> Precursor Z + Diphosphate (R11372, EC 4.6.1.17). Catalysed by cyclic pyranopterin monophosphate synthase: BKK80_04710.
Step 3: Precursor Z => Molybdopterin. Precursor Z + 2 Thiocarboxy-[sulfur-carrier protein] <=> Molybdopterin + 2 Sulfur-carrier protein (R09395, EC 2.8.1.12). Catalysed by molybdopterin synthase catalytic subunit: BKK80_14275, BKK80_32685.
Step 4: Molybdopterin => Adenylated molybdopterin. ATP + Molybdopterin <=> Diphosphate + Adenylated molybdopterin (R09726, EC 2.7.7.75). Catalysed by molybdopterin adenylyltransferase: BKK80_16170.
Step 5: Adenylated molybdopterin => Molybdoenzyme molybdenum cofactor. Adenylated molybdopterin + Molybdate <=> Molybdoenzyme molybdenum cofactor + AMP + H2O (R09735, EC 2.10.1.1). Catalysed by molybdopterin molybdotransferase: BKK80_14285, BKK80_15675, BKK80_32675.

## Further reactions
  GTP => 2,5-Diamino-6-(5-phospho-D-ribosylamino)pyrimidin-4(3H)-one. GTP + 4 H2O <=> Formate + 2,5-Diamino-6-(5-phospho-D-ribosylamino)pyrimidin-4(3H)-one + 2 Orthophosphate (R00425, EC 3.5.4.25). Catalysed by 3,4-dihydroxy 2-butanone 4-phosphate synthase / GTP cyclohydrolase II: BKK80_16765.
  7,8-Dihydroneopterin 3'-triphosphate => 6-Pyruvoyltetrahydropterin. 7,8-Dihydroneopterin 3'-triphosphate <=> 6-Pyruvoyltetrahydropterin + Triphosphate (R04286, EC 4.2.3.12). Catalysed by 6-pyruvoyltetrahydropterin/6-carboxytetrahydropterin synthase: BKK80_10485.
  7,8-Dihydroneopterin => 7,8-Dihydroxanthopterin. 7,8-Dihydroneopterin + Oxygen <=> 7,8-Dihydroxanthopterin + Formate + Glycolaldehyde (R11037, EC 1.13.11.81). Catalysed by 7,8-dihydroneopterin aldolase/epimerase/oxygenase: BKK80_03010.
  7,8-Dihydroneopterin <=> 7,8-Dihydromonapterin (R11073, EC 5.1.99.8). Catalysed by 7,8-dihydroneopterin aldolase/epimerase/oxygenase: BKK80_03010.
  Dihydrofolate <=> Folate. Dihydrofolate + NAD+ <=> Folate + NADH + H+ (R02235, EC 1.5.1.3). Catalysed by dihydrofolate reductase: BKK80_16155.
  Folate => Tetrahydrofolate. Tetrahydrofolate + 2 NAD+ <=> Folate + 2 NADH + 2 H+ (R00937, EC 1.5.1.3). Catalysed by dihydrofolate reductase: BKK80_16155.
  Tetrahydrofolate <=> THF-L-glutamate. ATP + Tetrahydrofolate + L-Glutamate <=> ADP + Orthophosphate + THF-L-glutamate (R00942, EC 6.3.2.17). Catalysed by dihydrofolate synthase / folylpolyglutamate synthase: BKK80_15780.
  Folate => Tetrahydrofolate. Tetrahydrofolate + 2 NADP+ <=> Folate + 2 NADPH + 2 H+ (R00940, EC 1.5.1.3). Catalysed by dihydrofolate reductase: BKK80_16155.
  Dihydrofolate <=> Folate. Dihydrofolate + NADP+ <=> Folate + NADPH + H+ (R02236, EC 1.5.1.3). Catalysed by dihydrofolate reductase: BKK80_16155.
  Tetrahydrobiopterin => 4a-Hydroxytetrahydrobiopterin. L-Phenylalanine + Tetrahydrobiopterin + Oxygen <=> L-Tyrosine + 4a-Hydroxytetrahydrobiopterin (R07211, EC 1.14.16.1). Catalysed by phenylalanine-4-hydroxylase: BKK80_00810.
  4a-Hydroxytetrahydrobiopterin => Dihydrobiopterin. 4a-Hydroxytetrahydrobiopterin <=> Dihydrobiopterin + H2O (R04734, EC 4.2.1.96). Catalysed by 4a-hydroxytetrahydrobiopterin dehydratase: BKK80_00815.
  7,8-Dihydrobiopterin => Tetrahydrobiopterin. Tetrahydrobiopterin + NADP+ <=> 7,8-Dihydrobiopterin + NADPH + H+ (R11765, EC 1.5.1.3). Catalysed by dihydrofolate reductase: BKK80_16155.
  Molybdoenzyme molybdenum cofactor => Guanylyl molybdenum cofactor. Molybdoenzyme molybdenum cofactor + GTP <=> Guanylyl molybdenum cofactor + Diphosphate (R11581, EC 2.7.7.77). Catalysed by molybdenum cofactor guanylyltransferase: BKK80_15670.
  Molybdoenzyme molybdenum cofactor => Cytidylyl molybdenum cofactor. Molybdoenzyme molybdenum cofactor + CTP <=> Cytidylyl molybdenum cofactor + Diphosphate (R11582, EC 2.7.7.76). Catalysed by molybdenum cofactor cytidylyltransferase: BKK80_03875.
  Chorismate => 4-Amino-4-deoxychorismate. Chorismate + L-Glutamine <=> 4-Amino-4-deoxychorismate + L-Glutamate (R01716, EC 2.6.1.85). Catalysed by para-aminobenzoate synthetase / 4-amino-4-deoxychorismate lyase: BKK80_17835.
  4-Amino-4-deoxychorismate => 4-Aminobenzoate. 4-Amino-4-deoxychorismate <=> 4-Aminobenzoate + Pyruvate (R05553, EC 4.1.3.38). Catalysed by para-aminobenzoate synthetase / 4-amino-4-deoxychorismate lyase: BKK80_17835.
  THF-polyglutamate <=> THF-polyglutamate. ATP + THF-polyglutamate(n) + L-Glutamate <=> ADP + Orthophosphate + THF-polyglutamate(n+1) (R04241, EC 6.3.2.17). Catalysed by dihydrofolate synthase / folylpolyglutamate synthase: BKK80_15780.

## Compounds on the reference map, across all species
GTP; Tetrahydrofolate; 5-Phospho-alpha-D-ribose 1-diphosphate; 4-Hydroxybenzoate; Chorismate; Glycolaldehyde; Dihydrobiopterin; Tetrahydrobiopterin; Dihydrofolate; Folate; 4-Aminobenzoate; Sepiapterin; Dihydropteroate; 5,6,7,8-Tetrahydromethanopterin; 6-(Hydroxymethyl)-7,8-dihydropterin; 2,5-Diamino-6-(5-phospho-D-ribosylamino)pyrimidin-4(3H)-one; Pyrimidodiazepine; 7,8-Dihydrobiopterin; THF-polyglutamate; 6-Pyruvoyltetrahydropterin; 6-Lactoyl-5,6,7,8-tetrahydropterin; 6-Hydroxymethyl-7,8-dihydropterin diphosphate; 7,8-Dihydroneopterin; 7,8-Dihydroneopterin 3'-triphosphate; Formamidopyrimidine nucleoside triphosphate; 2,5-Diaminopyrimidine nucleoside triphosphate; Molybdopterin; Dihydroneopterin phosphate; Neopterin; 7,8-Dihydromethanopterin; 2,5-Diamino-6-(5'-triphosphoryl-3',4'-trihydroxy-2'-oxopentyl)-amino-4-oxopyrimidine; Biopterin; THF-L-glutamate; 4-Amino-4-deoxychorismate; 4a-Hydroxytetrahydrobiopterin; 7-Cyano-7-carbaguanine; 7-Aminomethyl-7-carbaguanine; Molybdoenzyme molybdenum cofactor; Precursor Z; Tetrahydrosarcinapterin; Adenylated molybdopterin; Guanylyl molybdenum cofactor; 6-Carboxy-5,6,7,8-tetrahydropterin; 7-Carboxy-7-carbaguanine; L-threo-Tetrahydrobiopterin; 4-(beta-D-Ribofuranosyl)aniline 5'-phosphate; N-[(7,8-Dihydropterin-6-yl)methyl]-4-(beta-D-ribofuranosyl)aniline 5'-phosphate; 7,8-Dihydroneopterin 2'-phosphate; 7,8-Dihydroneopterin 2',3'-cyclic phosphate; 5,6,7,8-Tetrahydromonapterin; 7,8-Dihydromonapterin; 7,8-Dihydroxanthopterin; 7,8-Dihydromonapterin 3'-triphosphate; 4-(beta-D-Ribofuranosyl)phenol 5'-phosphate; (8S)-3',8-Cyclo-7,8-dihydroguanosine 5'-triphosphate; Cytidylyl molybdenum cofactor; Thio-molybdenum cofactor; 6-(1'-Hydroxy-2'-oxopropyl)-tetrahydropterin

## Modules complete in this genome
  Tetrahydrofolate biosynthesis, GTP => THF (M00126)
  Molybdenum cofactor biosynthesis, GTP => molybdenum cofactor (M00880)
  PreQ1 biosynthesis, GTP => 7-Aminomethyl-7-deazaguanine (M00988)

## Related pathways
  Purine metabolism; Benzoate degradation; Phenylalanine, tyrosine and tryptophan biosynthesis; One carbon pool by folate; Methane metabolism
